Organism: Cardamine hirsuta
Source: MapMan bin assignment (PLAZA 5.0)

Porphobilinogen synthase (2):
CARHR035900 CARHR062800

Porphobilinogen deaminase (1):
CARHR204850

Synthase (1):
CARHR050650

MapMan bin: Coenzyme metabolism > tetrapyrrol biosynthesis > uroporphyrinogen III formation
Identifier: 7.12.2
Parent bin: Coenzyme metabolism > tetrapyrrol biosynthesis
Child terms with annotated genes: Coenzyme metabolism > tetrapyrrol biosynthesis > uroporphyrinogen III formation > porphobilinogen synthase (2); Coenzyme metabolism > tetrapyrrol biosynthesis > uroporphyrinogen III formation > porphobilinogen deaminase (1); Coenzyme metabolism > tetrapyrrol biosynthesis > uroporphyrinogen III formation > uroporphyrinogen III synthase (1)
